Organism: Grimontia celer. Proteins placed by automatic annotation (unreviewed entries).

Sub-pathway: AMP from ADP
Step 1 of 1: adenylate kinase (EC 2.7.4.3). Genes: adk (GCE9029_01826, A0A128EZR8)
  AMP + ATP = 2 ADP [RHEA:12973]

Sub-pathway: AMP from adenine
Step 1 of 1: adenine phosphoribosyltransferase (EC 2.4.2.7). Genes: apt (GCE9029_01833, A0A128EZT8)
  AMP + diphosphate = 5-phospho-alpha-D-ribose 1-diphosphate + adenine [RHEA:16609]

Pathway: AMP biosynthesis via salvage pathway (purine metabolism) in Grimontia celer.
